Fatty acid beta-oxidation in Mycobacterium syngnathidarum

Class: Lipid metabolism. Proteins placed by automatic annotation (unreviewed entries).

Member: 3-hydroxyacyl-CoA dehydrogenase (EC 1.1.1.35). Genes: BKG61_10540 (A0A1S1K1Y0)
  a (3S)-3-hydroxyacyl-CoA + NAD(+) = a 3-oxoacyl-CoA + NADH + H(+) [RHEA:22432]
Other members. Genes: BKG61_20570 (A0A1S1JY56)
